Organism: Setaria viridis
Source: MapMan bin assignment (PLAZA 5.0)

Genes assigned to this bin (1):
- LOC117859750 (phospholipase SGR2)

MapMan bin: Lipid metabolism > lipid degradation > phospholipase activities > phospholipase A1 activities > phospholipase A1 (PA-PLA1)
Identifier: 5.7.2.1.2
Parent bin: Lipid metabolism > lipid degradation > phospholipase activities > phospholipase A1 activities
